A KEGG organism pathway
Organism: Nonomuraea coxensis (Prokaryotes > Bacteria > Actinomycetota > Nonomuraea)
Genes are placed on KEGG's reference pathway by orthology. The organism may not use every step.

Reaction sequence 1
(1) Cob(II)yrinate a,c diamide => Adenosyl cobyrinate a,c diamide. 2 ATP + 2 Cob(II)yrinate a,c diamide + [Reduced NADPH---hemoprotein reductase] <=> 2 Triphosphate + 2 Adenosyl cobyrinate a,c diamide + [Oxidized NADPH---hemoprotein reductase] (R12184, EC 2.5.1.17). Catalysed by cob(I)alamin adenosyltransferase: Nocox_08040.
(2) Adenosyl cobyrinate a,c diamide => Adenosyl cobyrinate hexaamide. Adenosyl cobyrinate a,c diamide + 4 L-Glutamine + 4 ATP + 4 H2O <=> Adenosyl cobyrinate hexaamide + 4 L-Glutamate + 4 Orthophosphate + 4 ADP (R05225, EC 6.3.5.10). Catalysed by adenosylcobyric acid synthase: cobQ2 (Nocox_32600).
(3) Adenosyl cobyrinate hexaamide => Adenosyl cobinamide. ATP + Adenosyl cobyrinate hexaamide + (R)-1-Aminopropan-2-ol <=> ADP + Orthophosphate + Adenosyl cobinamide (R07302, EC 6.3.1.10). Catalysed by adenosylcobinamide-phosphate synthase: Nocox_33670.
(4) Adenosyl cobinamide => Adenosyl cobinamide phosphate. Adenosyl cobinamide + ATP <=> Adenosyl cobinamide phosphate + ADP (R05221, EC 2.7.1.156). Catalysed by adenosylcobinamide kinase / adenosylcobinamide-phosphate guanylyltransferase: cobU (Nocox_14505). Alternatively: Adenosyl cobinamide + GTP <=> Adenosyl cobinamide phosphate + GDP (R06558, EC 2.7.1.156). Catalysed by adenosylcobinamide kinase / adenosylcobinamide-phosphate guanylyltransferase: cobU.
Alternative to steps 3-4: Adenosyl cobyrinate hexaamide => Adenosyl cobinamide phosphate. Adenosyl cobyrinate hexaamide + D-1-Aminopropan-2-ol O-phosphate + ATP <=> Adenosyl cobinamide phosphate + ADP + Orthophosphate (R06529, EC 6.3.1.10). Catalysed by adenosylcobinamide-phosphate synthase: Nocox_33670.
(5) Adenosyl cobinamide phosphate => Adenosine-GDP-cobinamide. Adenosyl cobinamide phosphate + GTP <=> Adenosine-GDP-cobinamide + Diphosphate (R05222, EC 2.7.7.62). Catalysed by adenosylcobinamide kinase / adenosylcobinamide-phosphate guanylyltransferase: cobU.
(6) New starting compound: Dimethylbenzimidazole => N1-(5-Phospho-alpha-D-ribosyl)-5,6-dimethylbenzimidazole. Nicotinate D-ribonucleotide + Dimethylbenzimidazole <=> Nicotinate + N1-(5-Phospho-alpha-D-ribosyl)-5,6-dimethylbenzimidazole + H+ (R04148, EC 2.4.2.21). Catalysed by nicotinate-nucleotide--dimethylbenzimidazole phosphoribosyltransferase: cobT (Nocox_32410).
(7) N1-(5-Phospho-alpha-D-ribosyl)-5,6-dimethylbenzimidazole => alpha-Ribazole. N1-(5-Phospho-alpha-D-ribosyl)-5,6-dimethylbenzimidazole + H2O <=> alpha-Ribazole + Orthophosphate (R04594, EC 3.1.3.73). Catalysed by ribonuclease H / adenosylcobalamin/alpha-ribazole phosphatase: pspA5 (Nocox_30505).
(8) Adenosine-GDP-cobinamide + alpha-Ribazole => Cobamide coenzyme. Cobamide coenzyme + GMP <=> Adenosine-GDP-cobinamide + alpha-Ribazole (R05223, EC 2.7.8.26). Catalysed by adenosylcobinamide-GDP ribazoletransferase: cobS (Nocox_14495).

Reaction sequence 2
(1) L-Glutamyl-tRNA(Glu) => (S)-4-Amino-5-oxopentanoate. L-Glutamyl-tRNA(Glu) + NADPH + H+ <=> (S)-4-Amino-5-oxopentanoate + tRNA(Glu) + NADP+ (R04109, EC 1.2.1.70). Catalysed by glutamyl-tRNA reductase: hemA1 (Nocox_02000).
(2) (S)-4-Amino-5-oxopentanoate => 5-Aminolevulinate. 5-Aminolevulinate <=> (S)-4-Amino-5-oxopentanoate (R02272, EC 5.4.3.8). Catalysed by glutamate-1-semialdehyde 2,1-aminomutase: hemL (Nocox_02025), fumI (Nocox_34140).
(3) 5-Aminolevulinate => Porphobilinogen. 2 5-Aminolevulinate <=> Porphobilinogen + 2 H2O (R00036, EC 4.2.1.24). Catalysed by porphobilinogen synthase: hemB (Nocox_02015).
(4) Porphobilinogen => Hydroxymethylbilane. 4 Porphobilinogen + H2O <=> Hydroxymethylbilane + 4 Ammonia (R00084, EC 2.5.1.61). Catalysed by hydroxymethylbilane synthase: hemC (Nocox_02005).
(5) Hydroxymethylbilane => Uroporphyrinogen III. Hydroxymethylbilane <=> Uroporphyrinogen III + H2O (R03165, EC 4.2.1.75). Catalysed by uroporphyrinogen-III synthase: Nocox_26215; uroporphyrinogen III methyltransferase / synthase: nasF (Nocox_02010).
(6) Uroporphyrinogen III => Coproporphyrinogen III. Uroporphyrinogen III <=> Coproporphyrinogen III + 4 CO2 (R03197, EC 4.1.1.37). Catalysed by uroporphyrinogen decarboxylase: hemE (Nocox_29965).
(7) Coproporphyrinogen III => Coproporphyrin III. Coproporphyrinogen III + 3 Oxygen <=> Coproporphyrin III + 3 Hydrogen peroxide (R04178, EC 1.3.3.15). Catalysed by protoporphyrinogen/coproporphyrinogen III oxidase: hemY (Nocox_29955).
(8) Coproporphyrin III => Fe-coproporphyrin III. Fe-coproporphyrin III + 2 H+ <=> Coproporphyrin III + Fe2+ (R11329, EC 4.99.1.9). Catalysed by protoporphyrin/coproporphyrin ferrochelatase: hemH (Nocox_30355).
(9) Fe-coproporphyrin III => Heme. Fe-coproporphyrin III + 2 Hydrogen peroxide <=> Heme + 2 CO2 + 4 H2O (R11522, EC 1.3.98.5). Catalysed by hydrogen peroxide-dependent heme synthase: Nocox_29950.

Reaction sequence 3
(1) L-Glutamyl-tRNA(Glu) => (S)-4-Amino-5-oxopentanoate. Reaction R04109 (hemA1), as in step 1 of reaction sequence 2.
(2) (S)-4-Amino-5-oxopentanoate => 5-Aminolevulinate. Reaction R02272 (hemL, fumI), as in step 2 of reaction sequence 2.
(3) 5-Aminolevulinate => Porphobilinogen. Reaction R00036 (hemB), as in step 3 of reaction sequence 2.
(4) Porphobilinogen => Hydroxymethylbilane. Reaction R00084 (hemC), as in step 4 of reaction sequence 2.
(5) Hydroxymethylbilane => Uroporphyrinogen III. Reaction R03165 (Nocox_26215, nasF), as in step 5 of reaction sequence 2.
(6) Uroporphyrinogen III => Precorrin 2. 2 S-Adenosyl-L-methionine + Uroporphyrinogen III <=> 2 S-Adenosyl-L-homocysteine + Precorrin 2 (R03194, EC 2.1.1.107). Catalysed by uroporphyrin-III C-methyltransferase / precorrin-2 dehydrogenase / sirohydrochlorin ferrochelatase: cysG (Nocox_32400); uroporphyrinogen III methyltransferase / synthase: nasF.
(7) Precorrin 2 => Sirohydrochlorin. Precorrin 2 + NAD+ <=> Sirohydrochlorin + NADH + H+ (R03947, EC 1.3.1.76). Catalysed by uroporphyrin-III C-methyltransferase / precorrin-2 dehydrogenase / sirohydrochlorin ferrochelatase: cysG.
(8) Sirohydrochlorin => Siroheme. Siroheme + 2 H+ <=> Fe2+ + Sirohydrochlorin (R02864, EC 4.99.1.4). Catalysed by uroporphyrin-III C-methyltransferase / precorrin-2 dehydrogenase / sirohydrochlorin ferrochelatase: cysG.

Reaction sequence 4 (genes listed for only part of it)
(1) L-Glutamate => L-Glutamyl-tRNA(Glu). tRNA(Glu) + L-Glutamate + ATP <=> L-Glutamyl-tRNA(Glu) + Diphosphate + AMP (R05578, EC 6.1.1.17). Catalysed by glutamyl-tRNA synthetase: gltX (Nocox_35060).
(2) L-Glutamyl-tRNA(Glu) => (S)-4-Amino-5-oxopentanoate. Reaction R04109 (hemA1), as in step 1 of reaction sequence 2.
(3) (S)-4-Amino-5-oxopentanoate => 5-Aminolevulinate. Reaction R02272 (hemL, fumI), as in step 2 of reaction sequence 2.
(4) 5-Aminolevulinate => Porphobilinogen. Reaction R00036 (hemB), as in step 3 of reaction sequence 2.
(5) Porphobilinogen => Hydroxymethylbilane. Reaction R00084 (hemC), as in step 4 of reaction sequence 2.
(6) Hydroxymethylbilane => Uroporphyrinogen III. Reaction R03165 (Nocox_26215, nasF), as in step 5 of reaction sequence 2.
(7) Uroporphyrinogen III => Coproporphyrinogen III. Reaction R03197 (hemE), as in step 6 of reaction sequence 2.
(8) Coproporphyrinogen III => Protoporphyrinogen IX. Reaction R03220 or R06895. No gene is listed for this step.
(9) Protoporphyrinogen IX => Protoporphyrin. Protoporphyrinogen IX + 3 Oxygen <=> Protoporphyrin + 3 Hydrogen peroxide (R03222, EC 1.3.3.4). Catalysed by protoporphyrinogen/coproporphyrinogen III oxidase: hemY.
(10) Protoporphyrin => Heme. Protoporphyrin + Fe2+ <=> Heme + 2 H+ (R00310, EC 4.98.1.1). Catalysed by protoporphyrin/coproporphyrin ferrochelatase: hemH.

Further reactions
Sirohydrochlorin => Cobalt-sirohydrochlorin. Sirohydrochlorin + Cobalt ion <=> Cobalt-sirohydrochlorin + 2 H+ (R05807, EC 4.99.1.3). Catalysed by sirohydrochlorin cobaltochelatase: cbiX2 (Nocox_32415).
Cobalt-dihydro-precorrin 6 => Cobalt-precorrin 7. Cobalt-dihydro-precorrin 6 + S-Adenosyl-L-methionine <=> Cobalt-precorrin 7 + S-Adenosyl-L-homocysteine + CO2 (R07774, EC 2.1.1.196). Catalysed by precorrin-6B C5,15-methyltransferase / cobalt-precorrin-6B C5,C15-methyltransferase: cobL (Nocox_32420).
Cobalt-precorrin 7 => Cobalt-precorrin 8. Cobalt-precorrin 7 + S-Adenosyl-L-methionine <=> Cobalt-precorrin 8 + S-Adenosyl-L-homocysteine (R07775, EC 2.1.1.289). Catalysed by precorrin-6B C5,15-methyltransferase / cobalt-precorrin-6B C5,C15-methyltransferase: cobL.
Precorrin 6Y => Precorrin 8X. 2 S-Adenosyl-L-methionine + Precorrin 6Y <=> 2 S-Adenosyl-L-homocysteine + Precorrin 8X + CO2 (R05149, EC 2.1.1.132). Catalysed by precorrin-6B C5,15-methyltransferase / cobalt-precorrin-6B C5,C15-methyltransferase: cobL.
Fe-coproporphyrin III => Heme. Fe-coproporphyrin III + 2 S-Adenosyl-L-methionine <=> Heme + 2 CO2 + 2 5'-Deoxyadenosine + 2 L-Methionine (R12002, EC 1.3.98.6). Catalysed by AdoMet-dependent heme synthase: albA3 (Nocox_06975).
Cob(I)yrinate a,c diamide => Adenosyl cobyrinate a,c diamide. Cob(I)yrinate a,c diamide + ATP <=> Adenosyl cobyrinate a,c diamide + Triphosphate (R05220, EC 2.5.1.17). Catalysed by cob(I)alamin adenosyltransferase: Nocox_08040.
Uroporphyrinogen I => Coproporphyrinogen I. Uroporphyrinogen I <=> Coproporphyrinogen I + 4 CO2 (R04972, EC 4.1.1.37). Catalysed by uroporphyrinogen decarboxylase: hemE.
Protoporphyrin => Magnesium protoporphyrin. ATP + Protoporphyrin + Magnesium cation + H2O <=> ADP + Orthophosphate + Magnesium protoporphyrin + 2 H+ (R03877, EC 6.6.1.1). Catalysed by magnesium chelatase subunit I: Nocox_37270.
Fe2+ => Fe3+. Oxygen + 4 Fe2+ + 4 H+ <=> 4 Fe3+ + 2 H2O (R00078, EC 1.16.3.1). Catalysed by bacterioferritin: bfr (Nocox_05650); multicopper oxidase: copA2 (Nocox_11540).
Biliverdin => Bilirubin. Bilirubin + Oxidised coenzyme F420-(gamma-Glu)n <=> Biliverdin + Reduced coenzyme F420-(gamma-Glu)n (R12481, EC 1.3.98.-). Catalysed by F420H(2)-dependent biliverdin reductase: Nocox_23475.
Heme => Heme O. Heme + H2O + trans,trans-Farnesyl diphosphate <=> Heme O + Diphosphate (R07411, EC 2.5.1.141). Catalysed by heme o synthase: ctaB (Nocox_26870).
Heme O => Heme A. Heme O + H2O + 2 Acceptor <=> Heme A + 2 Reduced acceptor (R07412, EC 1.17.99.9). Catalysed by heme a synthase: ctaA (Nocox_26855).
Heme => Biliverdin + Fe2+. Heme + 6 Reduced ferredoxin + 3 Oxygen + 6 H+ <=> Biliverdin + Fe2+ + CO + 6 Oxidized ferredoxin + 3 H2O (R11579, EC 1.14.15.20). Catalysed by heme oxygenase (biliverdin-producing, ferredoxin): pbsA1 (Nocox_17535).
Cob(I)alamin => Cobamide coenzyme. ATP + Cob(I)alamin <=> Triphosphate + Cobamide coenzyme (R01492, EC 2.5.1.17). Catalysed by cob(I)alamin adenosyltransferase: Nocox_08040.
Cobinamide => Adenosyl cobinamide. ATP + Cobinamide <=> Triphosphate + Adenosyl cobinamide (R07268, EC 2.5.1.17). Catalysed by cob(I)alamin adenosyltransferase: Nocox_08040.

This pathway is Porphyrin metabolism - Nonomuraea coxensis.
KEGG pathway ncx00860
Class: Metabolism > Metabolism of cofactors and vitamins

Modules complete in this genome
Cobalamin biosynthesis, cobyrinate a,c-diamide => cobalamin (M00122)
Siroheme biosynthesis, glutamyl-tRNA => siroheme (M00846)
Heme biosynthesis, bacteria, glutamyl-tRNA => coproporphyrin III => heme (M00926)
